Organism: Melaminivora alkalimesophila. Proteins placed by automatic annotation (unreviewed entries).

Other members. Genes: DFR36_102280 (A0A317RE72)

Pathway: osmoregulated periplasmic glucan (OPG) biosynthesis (glycan metabolism) in Melaminivora alkalimesophila.
